# NPVF
Organism: Ovis aries
Protein name: Pro-FMRFamide-related neuropeptide VF

Receptors in cell-cell communication lists:
1. NPFFR1: listed by ConnectomeDB2025; inferred from the human pair; PMID 11481330
2. NPFFR2: listed by ConnectomeDB2025; inferred from the human pair; PMID 11481330